Ascorbate and aldarate metabolism in Lelliottia amnigena
Subsystem of Lelliottia_amnigena_S28_bc28_testmultiplegenomes (TheMEMOLab/SalmonMicrobialGenomeAtlas_SMGA), a genome-scale metabolic model of Lelliottia amnigena. It holds 5 reactions and 3 genes.
The model file names no subsystems; reactions are grouped by the subsystem or pathway that their identifiers have in BiGG, VMH, KEGG or MetaCyc, so a group may be only a fragment of its pathway.

1. D Glucarate hydro lyase (R_rxn01989), EC 4.2.1.40
   D-Glucarate => H2O + 5-Dehydro-4-deoxy-D-glucarate  (cytosol)
   Genes: Lelliottia_amnigena_S28_bc28__testmultiplegenomes.RAST.CDS.3317

2. 5 Dehydro 4 deoxy D glucarate tartronate semialdehyde lyase (R_rxn01990), EC 4.1.2.20
   5-Dehydro-4-deoxy-D-glucarate <=> Pyruvate + 2-Hydroxy-3-oxopropanoate  (cytosol)
   Genes: Lelliottia_amnigena_S28_bc28__testmultiplegenomes.RAST.CDS.2959

3. R03277 (R_rxn02346), EC 4.1.2.20
   Pyruvate + 2-Hydroxy-3-oxopropanoate <=> 2dh3dglc  (cytosol)
   Genes: Lelliottia_amnigena_S28_bc28__testmultiplegenomes.RAST.CDS.2959

4. galactarate hydro lyase 5 dehydro 4 deoxy D glucarate forming (R_rxn03887), EC 4.2.1.42
   D Galactarate => H2O + 5-Dehydro-4-deoxy-D-glucarate  (cytosol)
   Genes: Lelliottia_amnigena_S28_bc28__testmultiplegenomes.RAST.CDS.2956

5. D glucarate hydro lyase (R_rxn07845), EC 4.2.1.40
   D-Glucarate => H2O + 2dh3dglc  (cytosol)
   Genes: Lelliottia_amnigena_S28_bc28__testmultiplegenomes.RAST.CDS.3317